Nitrate reduction (denitrification) in Natrinema altunense JCM 12890

Class: Nitrogen metabolism. Proteins placed by automatic annotation (unreviewed entries).

Sub-pathway: dinitrogen from nitrate
Step 4 of 4: nitrous-oxide reductase (EC 1.7.2.4). Genes: C485_15804 (L9ZGF3)
  N2 + 2 Fe(III)-[cytochrome c] + H2O = nitrous oxide + 2 Fe(II)-[cytochrome c] + 2 H(+) [RHEA:43108]
